# Monobactam biosynthesis - Planctopirus ephydatiae
KEGG pathway peh00261
Organism: Planctopirus ephydatiae (Prokaryotes > Bacteria > Planctomycetota > Planctopirus)
Genes are placed on KEGG's reference pathway by orthology. The organism may not use every step.
Class: Metabolism > Biosynthesis of other secondary metabolites

Monobactams are beta-lactam antibiotics containing a monocyclic beta-lactam nucleus, which is structurally different from penicillin and cephalosporin core structures with another fused ring. This diagram shows biosynthesis of nocardicin A, a naturally occurring monobactam, via the pentapeptide formed by condensation of L-4-hydroxyphenylglycine (L-pHPG), L-arginine and L-serine. Other naturally occurring monobactams are also shown but the biosynthetic pathway is not yet fully characterized. Sulfazecin and other 3-aminomonobactamic acid derivatives are derived from serine or threonine, and tabtoxinine-beta-lactam is a phytotoxin. Aztreonam, a synthetic monobactam originally isolated as SQ 26,180 from Chromobacterium violaceum, is the first clinically used monobactam.

[Reactions]
- L-Aspartate => 4-Phospho-L-aspartate. ATP + L-Aspartate <=> ADP + 4-Phospho-L-aspartate (R00480, EC 2.7.2.4). Catalysed by aspartate kinase: lysC (Spb1_21250).
- Sulfate => Adenylyl sulfate. ATP + Sulfate <=> Diphosphate + Adenylyl sulfate (R00529, EC 2.7.7.4). Catalysed by sulfate adenylyltransferase: sat (Spb1_26220).
- Pyruvate + L-Aspartate 4-semialdehyde => (2S,4S)-4-Hydroxy-2,3,4,5-tetrahydrodipicolinate. L-Aspartate 4-semialdehyde + Pyruvate <=> (2S,4S)-4-Hydroxy-2,3,4,5-tetrahydrodipicolinate + H2O (R10147, EC 4.3.3.7). Catalysed by 4-hydroxy-tetrahydrodipicolinate synthase: dapA_1 (Spb1_20670), dapA_2 (Spb1_25270).
- (2S,4S)-4-Hydroxy-2,3,4,5-tetrahydrodipicolinate => 2,3,4,5-Tetrahydrodipicolinate. 2,3,4,5-Tetrahydrodipicolinate + NAD+ + H2O <=> (2S,4S)-4-Hydroxy-2,3,4,5-tetrahydrodipicolinate + NADH + H+ (R04198, EC 1.17.1.8). Catalysed by 4-hydroxy-tetrahydrodipicolinate reductase: dapB (Spb1_39990).
- (2S,4S)-4-Hydroxy-2,3,4,5-tetrahydrodipicolinate => 2,3,4,5-Tetrahydrodipicolinate. 2,3,4,5-Tetrahydrodipicolinate + NADP+ + H2O <=> (2S,4S)-4-Hydroxy-2,3,4,5-tetrahydrodipicolinate + NADPH + H+ (R04199, EC 1.17.1.8). Catalysed by 4-hydroxy-tetrahydrodipicolinate reductase: dapB.

[Other genes on the map]
- asd (Spb1_26260): Aspartate-semialdehyde dehydrogenase [K00133; EC 1.2.1.11]

[Compounds on the reference map, across all species]
S-Adenosyl-L-methionine; Pyruvate; L-Aspartate; Sulfate; L-Arginine; L-Serine; L-Tyrosine; L-Threonine; Adenylyl sulfate; L-Aspartate 4-semialdehyde; Isonocardicin A; 3-(4-Hydroxyphenyl)pyruvate; Nocardicin E; Nocardicin A; 4-Phospho-L-aspartate; (S)-4-Hydroxymandelate; 4-Hydroxyphenylglyoxylate; 2,3,4,5-Tetrahydrodipicolinate; N-Acetyl-L-2-amino-6-oxopimelate; L-4-Hydroxyphenylglycine; SQ 26180; Nocardicin C; Isonocardicin C; Nocardicin G; (2S,4S)-4-Hydroxy-2,3,4,5-tetrahydrodipicolinate; C20911; C20912; C20913; C20914; C20915; C20916; Tabtoxin; Tabtoxinine-beta-lactam; Isotabtoxin; Tabtoxinine-delta-lactam; N1-Acetyl-tabtoxinine-beta-lactam; Sulfazecin; MM 42842; 3alpha-Hydroxy-3-aminoacylmonobactamic acid

[Related pathways]
- Alanine, aspartate and glutamate metabolism; Glycine, serine and threonine metabolism; Lysine biosynthesis; Phenylalanine, tyrosine and tryptophan biosynthesis
